A KEGG organism pathway
Organism: Siniperca chuatsi (mandarin fish) (Eukaryotes > Animals > Fishes > other Teleostei)
Genes are placed on KEGG's reference pathway by orthology. The organism may not use every step.

## Reaction sequence 1
1. Lactosylceramide => GM3. CMP-N-acetylneuraminate + Lactosylceramide <=> CMP + GM3 (R05937, EC 2.4.3.9). Catalysed by lactosylceramide alpha-2,3-sialyltransferase (sialyltransferase 9): st3gal5 (122880795).
2. GM3 => GD3. CMP-N-acetylneuraminate + GM3 <=> CMP + GD3 (R05940, EC 2.4.3.8). Catalysed by alpha-N-acetylneuraminate alpha-2,8-sialyltransferase (sialyltransferase 8A): st8sia1 (122871344).
3. GD3 => GT3. CMP-N-acetylneuraminate + GD3 <=> CMP + GT3 (R05947, EC 2.4.3.8). Catalysed by alpha-N-acetyl-neuraminate alpha-2,8-sialyltransferase (sialyltransferase 8E): st8sia5 (122865704); alpha-N-acetylneuraminate alpha-2,8-sialyltransferase (sialyltransferase 8A): st8sia1.

## Further reactions
- Lactosylceramide => GA2. UDP-N-acetyl-D-galactosamine + Lactosylceramide <=> UDP + GA2 (R05938, EC 2.4.1.92). Catalysed by (N-Acetylneuraminyl)-galactosylglucosylceramide N-acetylgalactosaminyltransferase: b4galnt1b (122867054), b4galnt1a (122883091).
- GA2 => Asialo-GM1. UDP-D-galactose + GA2 <=> UDP + Asialo-GM1 (R05956, EC 2.4.1.62). Catalysed by ganglioside galactosyltransferase: b3galt4 (122883364).
- Asialo-GM1 => GM1b. CMP-N-acetylneuraminate + Asialo-GM1 <=> CMP + GM1b (R05957, EC 2.4.3.2). Catalysed by beta-galactoside alpha-2,3-sialyltransferase (sialyltransferase 4A): 122864233; beta-galactoside alpha-2,3-sialyltransferase (sialyltransferase 4B): st3gal2 (122875173).
- GM1b => GD1c. CMP-N-acetylneuraminate + GM1b <=> CMP + GD1c (R05958). Catalysed by alpha-N-acetyl-neuraminate alpha-2,8-sialyltransferase (sialyltransferase 8E): st8sia5.
- GM1b => GD1a. CMP-N-acetylneuraminate + GM1b <=> CMP + GD1a (R05959, EC 2.4.3.7). Catalysed by N-acetylgalactosaminide alpha-2,6-sialyltransferase (sialyltransferase 7C): st6galnac3 (122886774); N-acetylgalactosaminide alpha-2,6-sialyltransferase (sialyltransferase 7D): st6galnac4 (122866176); N-acetylgalactosaminide alpha-2,6-sialyltransferase (sialyltransferase 7E): st6galnac5b (122878007), st6galnac5a (122886507); N-acetylgalactosaminide alpha-2,6-sialyltransferase (sialyltransferase 7F): st6galnac6 (122866173).
- GM3 => GM2. UDP-N-acetyl-D-galactosamine + GM3 <=> UDP + GM2 (R05939, EC 2.4.1.92). Catalysed by (N-Acetylneuraminyl)-galactosylglucosylceramide N-acetylgalactosaminyltransferase: b4galnt1b, b4galnt1a.
- GM2 => GM1. UDP-D-galactose + GM2 <=> UDP + GM1 (R05941, EC 2.4.1.62). Catalysed by ganglioside galactosyltransferase: b3galt4.
- GM1 => GD1a. CMP-N-acetylneuraminate + GM1 <=> CMP + GD1a (R05942, EC 2.4.3.2). Catalysed by beta-galactoside alpha-2,3-sialyltransferase (sialyltransferase 4A): 122864233; beta-galactoside alpha-2,3-sialyltransferase (sialyltransferase 4B): st3gal2.
- GD1a => GT1a. CMP-N-acetylneuraminate + GD1a <=> CMP + GT1a (R05943, EC 2.4.3.-). Catalysed by alpha-N-acetyl-neuraminate alpha-2,8-sialyltransferase (sialyltransferase 8E): st8sia5.
- GD1a => GT1aalpha. CMP-N-acetylneuraminate + GD1a <=> CMP + GT1aalpha (R05945). Catalysed by N-acetylgalactosaminide alpha-2,6-sialyltransferase (sialyltransferase 7F): st6galnac6.
- GM1 => GM2. GM1 + H2O <=> GM2 + D-Galactose (R06010, EC 3.2.1.23). Catalysed by beta-galactosidase: glb1 (122872967).
- GM2 => GM3. GM2 + H2O <=> GM3 + N-Acetyl-D-galactosamine (R06004, EC 3.2.1.52). Catalysed by hexosaminidase: hexb (122866130), hexa (122875256).
- GD3 => GD2. UDP-N-acetyl-D-galactosamine + GD3 <=> UDP + GD2 (R05946, EC 2.4.1.92). Catalysed by (N-Acetylneuraminyl)-galactosylglucosylceramide N-acetylgalactosaminyltransferase: b4galnt1b, b4galnt1a.
- GD2 => GD1b. UDP-D-galactose + GD2 <=> UDP + GD1b (R05948, EC 2.4.1.62). Catalysed by ganglioside galactosyltransferase: b3galt4.
- GD1b => GT1b. CMP-N-acetylneuraminate + GD1b <=> CMP + GT1b (R05949, EC 2.4.3.2). Catalysed by beta-galactoside alpha-2,3-sialyltransferase (sialyltransferase 4A): 122864233; beta-galactoside alpha-2,3-sialyltransferase (sialyltransferase 4B): st3gal2.
- GT1b => GQ1b. CMP-N-acetylneuraminate + GT1b <=> CMP + GQ1b (R05950, EC 2.4.99.-). Catalysed by alpha-N-acetyl-neuraminate alpha-2,8-sialyltransferase (sialyltransferase 8E): st8sia5.
- GT1b => GQ1balpha. CMP-N-acetylneuraminate + GT1b <=> CMP + GQ1balpha (R05951). Catalysed by N-acetylgalactosaminide alpha-2,6-sialyltransferase (sialyltransferase 7F): st6galnac6.
- GT3 => GT2. UDP-N-acetyl-D-galactosamine + GT3 <=> UDP + GT2 (R05952, EC 2.4.1.92). Catalysed by (N-Acetylneuraminyl)-galactosylglucosylceramide N-acetylgalactosaminyltransferase: b4galnt1b, b4galnt1a.
- GT2 => GT1c. UDP-D-galactose + GT2 <=> UDP + GT1c (R05953, EC 2.4.1.62). Catalysed by ganglioside galactosyltransferase: b3galt4.

## Other genes on the map
- slc33a1 (122878760): acetyl-coenzyme A transporter 1 [K03372; EC 2.3.1.-]

The pathway described above: Glycosphingolipid biosynthesis - ganglio series - Siniperca chuatsi (mandarin fish)
KEGG pathway schu00604
Class: Metabolism > Glycan biosynthesis and metabolism

## Modules complete in this genome
- Glycosphingolipid biosynthesis, ganglio series, LacCer => GT3 (M00069)
